Pathway: Vitamin B6 metabolism - Advenella alkanexedens
KEGG pathway aaln00750
Organism: Advenella alkanexedens (Prokaryotes > Bacteria > Betaproteobacteria > Advenella)
The steps and any description are KEGG's general ones. This genome's genes are matched to them by orthology.
Class: Metabolism > Metabolism of cofactors and vitamins

Pyridoxal phosphate biosynthesis, erythrose-4P => pyridoxal-P (module M00124, partly present):
Step 1: D-Erythrose 4-phosphate <=> 4-Phospho-D-erythronate. Reaction R01825. No gene is listed for this step.
Step 2: 4-Phospho-D-erythronate <=> 2-Oxo-3-hydroxy-4-phosphobutanoate. Reaction R04210. No gene is listed for this step.
Step 3: 2-Oxo-3-hydroxy-4-phosphobutanoate <=> O-Phospho-4-hydroxy-L-threonine. O-Phospho-4-hydroxy-L-threonine + 2-Oxoglutarate <=> 2-Oxo-3-hydroxy-4-phosphobutanoate + L-Glutamate (R05085, EC 2.6.1.52). Catalysed by phosphoserine aminotransferase: serC (Q3V95_10485).
Step 4: O-Phospho-4-hydroxy-L-threonine => 2-Amino-3-oxo-4-phosphonooxybutyrate. O-Phospho-4-hydroxy-L-threonine + NAD+ <=> 2-Amino-3-oxo-4-phosphonooxybutyrate + NADH + H+ (R05681, EC 1.1.1.262). Catalysed by 4-hydroxythreonine-4-phosphate dehydrogenase: pdxA (Q3V95_12595).
Step 5: 2-Amino-3-oxo-4-phosphonooxybutyrate => 3-Amino-2-oxopropyl phosphate. 2-Amino-3-oxo-4-phosphonooxybutyrate <=> 3-Amino-2-oxopropyl phosphate + CO2 (R07406, EC 1.1.1.262). Catalysed by 4-hydroxythreonine-4-phosphate dehydrogenase: pdxA.
Step 6: 3-Amino-2-oxopropyl phosphate => Pyridoxine phosphate. 3-Amino-2-oxopropyl phosphate + 1-Deoxy-D-xylulose 5-phosphate <=> Pyridoxine phosphate + Orthophosphate + 2 H2O (R05838, EC 2.6.99.2). Catalysed by pyridoxine 5-phosphate synthase: Q3V95_08410.
Step 7: Pyridoxine phosphate => Pyridoxal phosphate. Pyridoxine phosphate + Oxygen <=> Hydrogen peroxide + Pyridoxal phosphate (R00278, EC 1.4.3.5). Catalysed by pyridoxamine 5'-phosphate oxidase: pdxH (Q3V95_12615).

Further reactions:
* O-Phospho-4-hydroxy-L-threonine => 4-Hydroxy-L-threonine. O-Phospho-4-hydroxy-L-threonine + H2O <=> 4-Hydroxy-L-threonine + Orthophosphate (R05086, EC 4.2.3.1). Catalysed by threonine synthase: thrC (Q3V95_06575).
* Pyridoxine <=> Pyridoxal. Pyridoxine + Oxygen <=> Pyridoxal + Hydrogen peroxide (R01711, EC 1.4.3.5). Catalysed by pyridoxamine 5'-phosphate oxidase: pdxH.
* Pyridoxamine phosphate => Pyridoxal phosphate. Pyridoxamine phosphate + H2O + Oxygen <=> Pyridoxal phosphate + Ammonia + Hydrogen peroxide (R00277, EC 1.4.3.5). Catalysed by pyridoxamine 5'-phosphate oxidase: pdxH.
* Pyridoxamine <=> Pyridoxal. Pyridoxamine + H2O + Oxygen <=> Pyridoxal + Ammonia + Hydrogen peroxide (R01710, EC 1.4.3.5). Catalysed by pyridoxamine 5'-phosphate oxidase: pdxH.
